# Glycerophospholipid metabolism - Dechloromonas sp. HYN0024
KEGG pathway dey00564
Organism: Dechloromonas sp. HYN0024 (Prokaryotes > Bacteria > Betaproteobacteria > Dechloromonas)
Projected from a reference pathway through KEGG orthologs, so not all of it need apply to this organism.
Class: Metabolism > Lipid metabolism

Phosphatidylcholine (PC) biosynthesis, PE => PC (module M00091, complete in this genome)
1) Phosphatidylethanolamine => Phosphatidyl-N-methylethanolamine. S-Adenosyl-L-methionine + Phosphatidylethanolamine <=> S-Adenosyl-L-homocysteine + Phosphatidyl-N-methylethanolamine (R02056, EC 2.1.1.17). Catalysed by phosphatidylethanolamine/phosphatidyl-N-methylethanolamine N-methyltransferase: HYN24_12785.
2) Phosphatidyl-N-methylethanolamine => Phosphatidyl-N-dimethylethanolamine. S-Adenosyl-L-methionine + Phosphatidyl-N-methylethanolamine <=> S-Adenosyl-L-homocysteine + Phosphatidyl-N-dimethylethanolamine (R03424, EC 2.1.1.71). Catalysed by phosphatidylethanolamine/phosphatidyl-N-methylethanolamine N-methyltransferase: HYN24_12785.
3) Phosphatidyl-N-dimethylethanolamine => Phosphatidylcholine. S-Adenosyl-L-methionine + Phosphatidyl-N-dimethylethanolamine <=> S-Adenosyl-L-homocysteine + Phosphatidylcholine (R01320, EC 2.1.1.71). Catalysed by phosphatidylethanolamine/phosphatidyl-N-methylethanolamine N-methyltransferase: HYN24_12785.

Phosphatidylethanolamine (PE) biosynthesis, PA => PS => PE (module M00093, complete in this genome)
1) Phosphatidate => CDP-diacylglycerol. CTP + Phosphatidate <=> Diphosphate + CDP-diacylglycerol (R01799, EC 2.7.7.41). Catalysed by phosphatidate cytidylyltransferase: HYN24_08375.
2) CDP-diacylglycerol => Phosphatidylserine. CDP-diacylglycerol + L-Serine <=> CMP + Phosphatidylserine (R01800, EC 2.7.8.8). Catalysed by CDP-diacylglycerol---serine O-phosphatidyltransferase: pssA (HYN24_04710).
3) Phosphatidylserine => Phosphatidylethanolamine. Phosphatidylserine <=> Phosphatidylethanolamine + CO2 (R02055, EC 4.1.1.65). Catalysed by phosphatidylserine decarboxylase: psd (HYN24_09730).

Further reactions
- 1,2-Diacyl-sn-glycerol => Phosphatidate. ATP + 1,2-Diacyl-sn-glycerol <=> ADP + Phosphatidate (R02240, EC 2.7.1.107). Catalysed by diacylglycerol kinase (ATP): HYN24_02060, HYN24_13135.
- 1,2-Diacyl-sn-glycerol => Diacylglycerylhomoserine. 1,2-Diacyl-sn-glycerol + S-Adenosyl-L-methionine <=> Diacylglycerylhomoserine + 5'-Methylthioadenosine (R09072). Catalysed by S-adenosylmethionine-diacylglycerol 3-amino-3-carboxypropyl transferase: HYN24_09120.
- Diacylglycerylhomoserine => Diacylglyceryl-N,N,N-trimethylhomoserine. Diacylglycerylhomoserine + 3 S-Adenosyl-L-methionine <=> Diacylglyceryl-N,N,N-trimethylhomoserine + 3 S-Adenosyl-L-homocysteine (R09073). Catalysed by S-adenosylmethionine-diacylgycerolhomoserine-N-methlytransferase: HYN24_09125.
- sn-Glycero-3-phosphocholine => sn-Glycerol 3-phosphate + Choline. sn-Glycero-3-phosphocholine + H2O <=> Choline + sn-Glycerol 3-phosphate (R01030, EC 3.1.4.46). Catalysed by glycerophosphoryl diester phosphodiesterase: HYN24_11940.
- sn-Glycerol 3-phosphate <=> Glycerone phosphate. sn-Glycerol 3-phosphate + NAD+ <=> Glycerone phosphate + NADH + H+ (R00842, EC 1.1.1.94). Catalysed by glycerol-3-phosphate dehydrogenase (NAD(P)+): HYN24_02650.
- 1-Acyl-sn-glycerol 3-phosphate => Phosphatidate. Phosphatidate + CoA <=> 1-Acyl-sn-glycerol 3-phosphate + Acyl-CoA (R02241, EC 2.3.1.51). Catalysed by 1-acyl-sn-glycerol-3-phosphate acyltransferase: HYN24_13115.
- sn-Glycerol 3-phosphate <=> Glycerone phosphate. sn-Glycerol 3-phosphate + NADP+ <=> Glycerone phosphate + NADPH + H+ (R00844, EC 1.1.1.94). Catalysed by glycerol-3-phosphate dehydrogenase (NAD(P)+): HYN24_02650.
- sn-Glycerol 3-phosphate <=> Glycerone phosphate. sn-Glycerol 3-phosphate + FAD <=> Glycerone phosphate + FADH2 (R00848, EC 1.1.5.3). Catalysed by glycerol-3-phosphate dehydrogenase: HYN24_07550.
- sn-Glycerol 3-phosphate => 1-Acyl-sn-glycerol 3-phosphate. Acyl phosphate + sn-Glycerol 3-phosphate <=> 1-Acyl-sn-glycerol 3-phosphate + Orthophosphate (R12241, EC 2.3.1.275). Catalysed by acyl phosphate:glycerol-3-phosphate acyltransferase: plsY (HYN24_02265).
- sn-Glycero-3-phosphoethanolamine => Ethanolamine + sn-Glycerol 3-phosphate. sn-Glycero-3-phosphoethanolamine + H2O <=> Ethanolamine + sn-Glycerol 3-phosphate (R01470, EC 3.1.4.46). Catalysed by glycerophosphoryl diester phosphodiesterase: HYN24_11940.
- CDP-diacylglycerol => Phosphatidylglycerophosphate. CDP-diacylglycerol + sn-Glycerol 3-phosphate <=> CMP + Phosphatidylglycerophosphate (R01801, EC 2.7.8.5). Catalysed by CDP-diacylglycerol---glycerol-3-phosphate 3-phosphatidyltransferase: pgsA (HYN24_07235).
- Phosphatidylglycerol => Cardiolipin. 2 Phosphatidylglycerol <=> Cardiolipin + Glycerol (R07390, EC 2.7.8.-). Catalysed by cardiolipin synthase A/B: clsB (HYN24_14075).

Other genes on the map
- HYN24_13810: phosphatidylglycerophosphatase

Modules complete in this genome
- Phosphatidylcholine (PC) biosynthesis, PE => PC (M00091)
- Phosphatidylethanolamine (PE) biosynthesis, PA => PS => PE (M00093)
